Organism: Hordeum vulgare
Source: MapMan bin assignment (PLAZA 5.0)

Photoreceptor (4):
Horvu_MOREX_7H01G656100, Horvu_MOREX_2H01G475400, Horvu_MOREX_6H01G299000, Horvu_MOREX_6H01G346500

Transcriptional regulator (13):
Horvu_MOREX_7H01G560600 Horvu_MOREX_3H01G581000 Horvu_MOREX_7H01G333700 Horvu_MOREX_5H01G637300 Horvu_MOREX_4H01G371000 Horvu_MOREX_4H01G061900 Horvu_MOREX_7H01G322300 Horvu_MOREX_7H01G252900 Horvu_MOREX_5H01G441100 Horvu_MOREX_5H01G453900 Horvu_MOREX_5H01G409400 Horvu_MOREX_6H01G417500 Horvu_MOREX_2H01G402700

Inhibitor (1):
Horvu_MOREX_2H01G437100

MapMan bin: External stimuli response > light > UV-A/blue light > cryptochrome-mediated photoperception
Identifier: 26.1.2.1
Parent bin: External stimuli response > light > UV-A/blue light
Child terms with annotated genes: External stimuli response > light > UV-A/blue light > cryptochrome-mediated photoperception > cryptochrome photoreceptor (CRY) (4); External stimuli response > light > UV-A/blue light > cryptochrome-mediated photoperception > transcriptional regulator (CIB) (13); External stimuli response > light > UV-A/blue light > cryptochrome-mediated photoperception > cryptochrome-signalling inhibitor (BIC) (1)
